EMBL GEMs Polaromonas naphthalenivorans CJ2: Pyrimidine metabolism
Organism: Polaromonas naphthalenivorans CJ2
3 reactions and 2 genes.
The model file names no subsystems; reactions are grouped by the subsystem or pathway that their identifiers have in BiGG, VMH, KEGG or MetaCyc, so a group may be only a fragment of its pathway.

reaction | equation | compartment | EC | gene rule | PMID
DCTPD2: DCTP deaminase | CTP + H+ + H2O → Ammonium + UTP | cytosol | 3.5.4.13 | WP_041376538.1 | -
NTP7: Nucleoside-triphosphatase (UTP) | H2O + UTP → H+ + Phosphate + UDP | cytosol | 3.6.1.5 | WP_011802031.1 | -
URIK3: Uridine kinase (ITP:Uridine) | ITP + Uridine → H+ + IDP + UMP | cytosol | 2.7.1.48 | - | -

Genes: WP_041376538.1, WP_011802031.1